Ubiquinone biosynthesis in Siccibacter turicensis

Class: Cofactor biosynthesis. Proteins placed by automatic annotation (unreviewed entries).

Member: chorismate lyase (EC 4.1.3.40). Genes: ubiC (C7G83_06960, A0A2P8VNE6)
  chorismate = 4-hydroxybenzoate + pyruvate [RHEA:16505]
Member: 4-hydroxybenzoate polyprenyltransferase (EC 2.5.1.39). Genes: ubiA (C7G83_06955, A0A2P8VNS9)
  all-trans-octaprenyl diphosphate + 4-hydroxybenzoate = 4-hydroxy-3-(all-trans-octaprenyl)benzoate + diphosphate [RHEA:27782]
Member: 2-methoxy-6-polyprenyl-1,4-benzoquinol methylase (EC 2.1.1.201); demethylmenaquinone methyltransferase (EC 2.1.1.163). Genes: ubiE (C7G83_18950, A0A2P8VF17)
  a 2-methoxy-6-(all-trans-polyprenyl)benzene-1,4-diol + S-adenosyl-L-methionine = a 5-methoxy-2-methyl-3-(all-trans-polyprenyl)benzene-1,4-diol + S-adenosyl-L-homocysteine + H(+) [RHEA:28286]
  a 2-demethylmenaquinol + S-adenosyl-L-methionine = a menaquinol + S-adenosyl-L-homocysteine + H(+) [RHEA:42640]
Member: 4-hydroxy-3-polyprenylbenzoate decarboxylase (EC 4.1.1.98). Genes: ubiD (C7G83_18995, A0A2P8VEW9)
  a 4-hydroxy-3-(all-trans-polyprenyl)benzoate + H(+) = a 2-(all-trans-polyprenyl)phenol + CO2 [RHEA:41680]
Member: 3-demethylubiquinol 3-O-methyltransferase (EC 2.1.1.64); 2-polyprenyl-6-hydroxyphenol methylase (EC 2.1.1.222). Genes: ubiG (C7G83_11090, A0A2P8VJC3)
  a 3-demethylubiquinol + S-adenosyl-L-methionine = a ubiquinol + S-adenosyl-L-homocysteine + H(+) [RHEA:44380]
  a 3-(all-trans-polyprenyl)benzene-1,2-diol + S-adenosyl-L-methionine = a 2-methoxy-6-(all-trans-polyprenyl)phenol + S-adenosyl-L-homocysteine + H(+) [RHEA:31411]
Other members. Genes: ubiB (C7G83_18960, A0A2P8VEV4), ubiJ (C7G83_18955, A0A2P8VEX5), ubiU (C7G83_17380, A0A2P8VFH6), ubiT (C7G83_17375, A0A2P8VFJ8), ubiV (C7G83_17385, A0A2P8VGS4), ubiK (C7G83_14360, A0A2P8VGX4), C7G83_05245 (A0A2P8VMH8), C7G83_05250 (A0A2P8VMI2), C7G83_01550 (A0A2P8VPI2)
